Pathway: ABC transporters - Mustela putorius furo (domestic ferret)
KEGG pathway mpuf02010
Organism: Mustela putorius furo (domestic ferret) (Eukaryotes > Animals > Mammals > Carnivora)
Projected from a reference pathway through KEGG orthologs, so not all of it need apply to this organism.
Class: Environmental Information Processing > Membrane transport

[Genes]
* CFTR (101672484): cystic fibrosis transmembrane conductance regulator isoform X1 [K05031; EC 5.6.1.6]
* ABCC8 (101681504): ATP-binding cassette sub-family C member 8 isoform X1 [K05032]
* ABCC9 (101672982): ATP-binding cassette sub-family C member 9 [K05033]
* ABCA1 (101679430): ATP-binding cassette sub-family A member 1 isoform X2 [K05641]
* ABCA2 (101680483): ATP-binding cassette sub-family A member 2 isoform X1 [K05642]
* 101689691: ATP-binding cassette sub-family A member 3-like [K05643]
* ABCA3 (101689888): ATP-binding cassette sub-family A member 3 isoform X1 [K05643]
* 101693462: ATP-binding cassette sub-family A member 3-like [K05643]
* 101693766: ATP-binding cassette sub-family A member 3-like [K05643]
* 101694040: ATP-binding cassette sub-family A member 3-like isoform X1 [K05643]
* ABCA4 (101678053): retinal-specific ATP-binding cassette transporter [K05644]
* ABCA7 (101679473): ATP-binding cassette sub-family A member 7 isoform X1 [K05645]
* ABCA12 (101670288): ATP-binding cassette sub-family A member 12 [K05646]
* ABCA13 (101678501): ATP-binding cassette sub-family A member 13 [K05647]
* ABCA5 (101671094): ATP-binding cassette sub-family A member 5 isoform X2 [K05648]
* ABCA6 (101671612): ATP-binding cassette sub-family A member 6 isoform X1 [K05649]
* ABCA8 (101677641): ATP-binding cassette sub-family A member 8 [K05650]
* ABCA9 (101677361): ATP-binding cassette sub-family A member 9 [K05651]
* TAP1 (101674199): antigen peptide transporter 1 isoform X2 [K05653; EC 7.4.2.14]
* ABCB8 (101676757): ATP-binding cassette sub-family B member 8, mitochondrial isoform X1 [K05655]
* ABCB9 (101670912): ATP-binding cassette sub-family B member 9 [K05656]
* ABCB10 (101691410): ATP-binding cassette sub-family B member 10, mitochondrial [K05657]
* ABCB1 (101686398): multidrug resistance protein 1 [K05658; EC 7.6.2.2]
* ABCB4 (101686685): multidrug resistance protein 3 isoform X1 [K05659; EC 7.6.2.2]
* ABCB5 (101675150): ATP-binding cassette sub-family B member 5 [K05660]
* ABCB6 (101672839): ATP-binding cassette sub-family B member 6, mitochondrial isoform X2 [K05661]
* ABCB7 (101674332): ATP-binding cassette sub-family B member 7, mitochondrial isoform X1 [K05662]
* ABCB11 (101691549): bile salt export pump isoform X1 [K05664]
* ABCC1 (101682185): multidrug resistance-associated protein 1 [K05665; EC 7.6.2.3]
* ABCC2 (101682561): canalicular multispecific organic anion transporter 1 [K05666]
* ABCC3 (101686407): canalicular multispecific organic anion transporter 2 isoform X1 [K05667]
* ABCC5 (101670292): multidrug resistance-associated protein 5 isoform X1 [K05668]
* ABCC6 (101681898): multidrug resistance-associated protein 6 [K05669]
* 101671308: canalicular multispecific organic anion transporter 1-like isoform X1 [K05670]
* ABCC11 (101678619): ATP-binding cassette sub-family C member 11 isoform X1 [K05671]
* ABCC12 (101677626): multidrug resistance-associated protein 9 isoform X1 [K05672]
* ABCC4 (101682653): multidrug resistance-associated protein 4 [K05673]
* ABCC10 (101693693): multidrug resistance-associated protein 7 isoform X2 [K05674]
* ABCD1 (101677782): ATP-binding cassette sub-family D member 1 isoform X1 [K05675; EC 7.6.2.4]
* ABCD2 (101683923): ATP-binding cassette sub-family D member 2 isoform X1 [K05676; EC 7.6.2.4]
* ABCD3 (101676496): ATP-binding cassette sub-family D member 3 isoform X1 [K05677; EC 7.6.2.4]
* ABCD4 (101670375): ATP-binding cassette sub-family D member 4 isoform X1 [K05678; EC 7.6.2.8]
* ABCG1 (101672641): ATP-binding cassette sub-family G member 1 isoform X1 [K05679]
* ABCG4 (101694588): ATP-binding cassette sub-family G member 4 [K05680]
* ABCG2 (101671642): ATP-binding cassette sub-family G member 2 isoform X1 [K05681]
* ABCG5 (101670224): ATP-binding cassette sub-family G member 5 isoform X1 [K05683]
* ABCG8 (101671730): ATP-binding cassette sub-family G member 8 isoform X1 [K05684]
* DEFB1 (101685458): beta-defensin 1 [K23125]
